L-homocysteine biosynthesis in Ruminiclostridium cellulolyticum H10

Class: Amino-acid biosynthesis. Proteins placed by automatic annotation (unreviewed entries).

Sub-pathway: L-homocysteine from S-adenosyl-L-homocysteine
Step 1 of 1: adenosylhomocysteinase (EC 3.13.2.1). Genes: ahcY (Ccel_2168, B8I477)
  S-adenosyl-L-homocysteine + H2O = L-homocysteine + adenosine [RHEA:21708]
